Acetyl-CoA biosynthesis in Paraburkholderia bryophila

Class: Metabolic intermediate biosynthesis. Proteins placed by automatic annotation (unreviewed entries).

Sub-pathway: acetyl-CoA from acetate
Step 1 of 2: acetate kinase (EC 2.7.2.1). Genes: ackA (GGD40_000562, A0A7Y9WJU0), ackA (GGD40_007368, A0A7Y9WVV8)
  acetate + ATP = acetyl phosphate + ADP [RHEA:11352]
